A KEGG organism pathway
Organism: Chloroflexus aurantiacus (Prokaryotes > Bacteria > Chloroflexota > Chloroflexus)
The steps and any description are KEGG's general ones. This genome's genes are matched to them by orthology.

Reactions
D-Glucose 1-phosphate => dTDP-glucose. dTTP + D-Glucose 1-phosphate <=> Diphosphate + dTDP-glucose (R02328, EC 2.7.7.24). Catalysed by glucose-1-phosphate thymidylyltransferase: Caur_1759, Caur_1968; UDP-N-acetylglucosamine diphosphorylase / glucose-1-phosphate thymidylyltransferase / UDP-N-acetylgalactosamine diphosphorylase / glucosamine-1-phosphate N-acetyltransferase / galactosamine-1-phosphate N-acetyltransferase: Caur_1799.
dTDP-glucose => dTDP-4-oxo-6-deoxy-D-glucose. dTDP-glucose <=> dTDP-4-oxo-6-deoxy-D-glucose + H2O (R06513, EC 4.2.1.46). Catalysed by dTDP-glucose 4,6-dehydratase: Caur_1217, Caur_2312.

Compounds on the reference map, across all species
D-Glucose 1-phosphate; dTDP-glucose; dTDP-4-amino-4,6-dideoxy-D-glucose; Acarbose; dTDP-4-oxo-6-deoxy-D-glucose; Validamycin A; 2-epi-5-epi-Valiolone; 2-epi-5-epi-Valiolone 7-phosphate; 5-epi-Valiolone 7-phosphate; 5-epi-Valiolone; 2-Keto-5-epi-valiolone; Valienone; Valienone 7-phosphate; Salbostatin; Cetoniacytone A; Validoxylamine A; alpha-D-Sedoheptulopyranose 7-phosphate; Acarbose 7IV-phosphate; 5-epi-Valiolol 7-phosphate; 1-epi-Valienol 7-phosphate; 1,7-Diphospho-1-epi-valienol; NDP-1-epi-valienol 7-phosphate; dTDP-acarviose-7-phosphate; 1-epi-Valienol 1-phosphate; NDP-1-epi-valienol; Salbostatin 6'-phosphate; Validamine 7-phosphate; Validone 7-phosphate; Validoxylamine A 7'-phosphate; 2-Amino-5-epi-valiolone; 2-Aminovalienone; Cetoniacytone B; Validamycin B; Valienol 1-phosphate; GDP-valienol; Valienol 7-phosphate

The pathway described above: Acarbose and validamycin biosynthesis - Chloroflexus aurantiacus
KEGG pathway cau00525
Class: Metabolism > Biosynthesis of other secondary metabolites

Related pathways
Pentose phosphate pathway; Amino sugar and nucleotide sugar metabolism
